MAZ: predicted functional interactions
Reactome functional interaction network. Organism: Homo sapiens.

- MAZ has a predicted functional interaction (classifier score) with BPTF (0.91), DMRTB1 (0.93), DPF2 (0.91), GATA5 (0.92), GLIS2 (0.90), KLF15 (0.92), KLF8 (0.91), MTF1 (0.90), SMARCC1 (0.90), TCF7L2 (0.89), TEAD1 (0.91), ZIC3 (0.93), ZNF76 (0.90).